AGORA2 Marvinbryantia foexigens I 52 DSM 14469: Urea cycle
Organism: Marvinbryantia foexigens I 52 DSM 14469
6 reactions and 6 genes.
Reactions are grouped by the subsystem they have in other AGORA2 strains.

- Acetyl-CoA + L-glutamate → N-acetyl-L-glutamate(2-) + CoA + H+ in the cytoplasm. N-acetylglutamate synthase (EC 2.3.1.1), encoded by 478749.5.2448.peg or 478749.5.2449_19_1.peg or 478749.5.2449_19_1.peg. MetaNetX MNXR30582.
- N(2)-acetyl-L-ornithine + H2O ⇌ Acetate + Ornithine in the cytoplasm. Acetylornithine deacetylase, reversible (EC 3.5.1.14, 3.5.1.16), encoded by 478749.5.2451.peg. MetaNetX MNXR30607.
- Carbamoyl phosphate + Ornithine ⇌ L-citrulline + H+ + phosphate in the cytoplasm. ornithine carbamoyltransferase (EC 2.1.3.3), encoded by 478749.5.1577_21.peg. MetaNetX MNXR51003.
- H+ + Ornithine → CO2 + Putrescine in the cytoplasm. Ornithine Decarboxylase (EC 4.1.1.17), encoded by 478749.5.peg.2965. Rhea 22967; KEGG R00670; MetaNetX MNXR102209.
- 2-acetamido-5-oxopentanoate + NADP+ + phosphate ⇌ N-acetyl-L-gamma-glutamyl phosphate(3-) + H+ + NADPH in the cytoplasm. N-acetyl-g-glutamyl-phosphate reductase (EC 1.2.1.38), encoded by 478749.5.2450.peg. MetaNetX MNXR571.
- L-Glutamate 5-semialdehyde → 1-Pyrroline-5-carboxylate + H2O + H+ in the cytoplasm. L-Glutamate 5-Semialdehyde Dehydratase (Spontaneous), no gene assigned. Rhea 28237; KEGG R03314; MetaNetX MNXR99897.

Genes: 478749.5.2448.peg, 478749.5.2449_19_1.peg, 478749.5.2451.peg, 478749.5.2450.peg, 478749.5.1577_21.peg, 478749.5.peg.2965